Organism: Caenorhabditis elegans

## Transport
D-Glucose: Cytosol => Golgi Apparatus; transporter in Golgi Apparatus Membrane

## Function
Facilitative glucose transporter that plays a role in glucose metabolism and regulation of longevity. May also play a role in lipid metabolism. Glucose transport activity of isoform a is competitively inhibited by mannose, galactose and fructose, suggesting ability to transport also other hexose sugars.

Enzyme or complex: Solute carrier family 2, facilitated glucose transporter member 1 (Facilitated glucose transporter protein 1, fgt-1, UniProt H2L0B9)